One subsystem of EMBL GEMs Enterovibrio norvegicus DSM 15893, a genome-scale metabolic model of Enterovibrio norvegicus DSM 15893: 3 reactions and 3 genes.
The model file names no subsystems; reactions are grouped by the subsystem or pathway that their identifiers have in BiGG, VMH, KEGG or MetaCyc, so a group may be only a fragment of its pathway.

1. Adenylate kinase
   CMP + CTP ⇌ 2 CDP  (cytosol)
   Genes: adk [WP_017008504_1]

2. Adenylate kinase
   CTP + DCMP ⇌ CDP + DCDP  (cytosol)
   Genes: adk [WP_017008504_1]

3. Sulfate adenylyltransferase, EC 2.7.7.4
   ATP + H+ + Sulfate → Adenosine 5'-phosphosulfate + Diphosphate  (cytosol)
   Genes: cysD [WP_017011206_1] and cysN [WP_017016833_1]

Subsystem: Nucleotides